Sucrose metabolism in Erwinia tasmaniensis Et1/99

Class: Glycan biosynthesis. Proteins placed by automatic annotation (unreviewed entries).

Other members. Genes: scrB (ETA_09550, B2VEE5), cscA (ETA_18900, B2VEH0), scrB (ETA_18710, B2VEH9)
